MapMan bin: Carbohydrate metabolism
Species: Cyanidioschyzon merolae
Database: MapMan bin assignment (Mercator4 X4, Ensembl Plants 39)
Identifier: 3
Child terms with annotated genes: Carbohydrate metabolism > sucrose metabolism (5); Carbohydrate metabolism > starch metabolism (8); Carbohydrate metabolism > trehalose metabolism (3); Carbohydrate metabolism > sorbitol metabolism (1); Carbohydrate metabolism > mannose metabolism (2); Carbohydrate metabolism > nucleotide sugar biosynthesis (17); Carbohydrate metabolism > fermentation (5); Carbohydrate metabolism > oxidative pentose phosphate pathway (10); Carbohydrate metabolism > gluconeogenesis (2)

Carbohydrate metabolism > sucrose metabolism (5):
CYME_CMN085C, CYME_CMO124C, CYME_CMP129C, CYME_CMS159C, CYME_CMT497C

Carbohydrate metabolism > starch metabolism (8):
- CMH144C
- CYME_CMD184C (glycogen phosphorylase)
- CYME_CMI294C (isoamylase)
- CYME_CMJ087C (probable beta-amylase)
- CYME_CMP352C (4-alpha-glucanotransferase)
- CYME_CMS197C (isoamylase)
- CYME_CMT204C (4-alpha-glucanotransferase)
- CYME_CMT547C (starch associated protein R1)

Carbohydrate metabolism > trehalose metabolism (3):
- CYME_CMH100C (probable trehalase)
- CYME_CMN097C (probable trehalase)
- CYME_CMO053C (alpha,alpha-trehalose-phosphate synthase)

Carbohydrate metabolism > sorbitol metabolism (1):
CYME_CMA009C

Carbohydrate metabolism > mannose metabolism (2):
- CYME_CMQ359C (mannose-6-phosphate isomerase)
- CYME_CMC121C (phosphoglucomutase)

Carbohydrate metabolism > nucleotide sugar biosynthesis (17):
CMO276C, CYME_CME136C, CYME_CMJ314C, CYME_CMS020C, CYME_CMN198C, CYME_CMK166C, CYME_CMR036C, CYME_CMN031C, CYME_CMT471C, CYME_CMQ005C, CYME_CML145C, CYME_CMR075C, CYME_CMO272C, CYME_CMN004C, CYME_CML005C, CYME_CMA041C, CYME_CMP190C

Carbohydrate metabolism > fermentation (5):
- CYME_CMA145C (L-lactate dehydrogenase)
- CYME_CMC188C (L-lactate dehydrogenase)
- CYME_CMI306C (L-lactate dehydrogenase)
- CYME_CMJ002C (L-lactate dehydrogenase)
- CYME_CMK006C (L-lactate dehydrogenase)

Carbohydrate metabolism > oxidative pentose phosphate pathway (10):
CMM231C, CMO128C, CYME_CMC120C, CYME_CMI224C, CYME_CML059C, CYME_CMO121C, CYME_CMO229C, CYME_CMO291C, CYME_CMR014C, CYME_CMS195C

Carbohydrate metabolism > gluconeogenesis (2):
- CMN285C
- CYME_CMP129C (fructose-1,6-bisphosphatase)
